ammonium transport

Organism: Malus domestica
Source: MdomesticaCyc enzyme list, placed on PMN pathways by enzyme name (computationally predicted pathway/genome database)

Reactions in order:
1. ammonium [out] => ammonium [in] (RXN-9615)
   enzyme: ammonium transporter, encoded by MD02G1122700, MD03G1256800, MD04G1162200, MD08G1145400, MD11G1277400, MD12G1174700, MD13G1225400, MD15G1121000, MD15G1139800, MD16G1230500

Genes (10): MD02G1122700, MD03G1256800, MD04G1162200, MD08G1145400, MD11G1277400, MD12G1174700, MD13G1225400, MD15G1121000, MD15G1139800, MD16G1230500

Identifier: PWY-5986
Pathway class: Nitrogen Compound Metabolism; Transport
Evidence in the reference record: experimental
References: PMID 17026539

Summary (from the reference record of this pathway):
Ammonium transport is necessary to transport ammonium from the soil into the root plasma. They play a role in making available ammonium for several metabolic processes, like the conversion of glycine to serine in the photorespiratory nitrogen cycle, deamination of pheylalanine, and degradation of amino acids. The protonated form of ammonium is the one that is available from the soil. It is common in the cytosol, mitochondria, vacoules and in the phloem and xylem of plants. Physiological studies have shown that there are two types of ammonium transporters, HAT and LAT i.e high and low affinity transporters in plants [PMID 1261225]. The expression of these transporters in shoots and roots indicate that they could be involved in intracellular transport within the plant in addition to transporting ammonium from the soil across the root plasma membrane [PMID 14701935]. These are transmembrane proteins belonging to ammonium transporter/methylamine permease/rhesus (AMT/MEP/Rh) protein family, present in all organisms [PMID 17026539].
